Glycolysis in Acanthamoeba castellanii str. Neff

Class: Carbohydrate degradation. Proteins placed by automatic annotation (unreviewed entries).

Sub-pathway: D-glyceraldehyde 3-phosphate and glycerone phosphate from D-glucose
Step 2 of 4: glucose-6-phosphate isomerase (EC 5.3.1.9). Genes: pgi (ACA1_066870, L8GRA3)
  alpha-D-glucose 6-phosphate = beta-D-fructose 6-phosphate [RHEA:11816]
Step 3 of 4: diphosphate--fructose-6-phosphate 1-phosphotransferase (EC 2.7.1.90). Genes: ACA1_368710 (L8GY22)
  beta-D-fructose 6-phosphate + diphosphate = beta-D-fructose 1,6-bisphosphate + phosphate + H(+) [RHEA:13613]
Step 3 of 4: 6-phosphofructokinase (EC 2.7.1.11). Genes: ACA1_201580 (L8H3K6), ACA1_175190 (L8HI20)
  beta-D-fructose 6-phosphate + ATP = beta-D-fructose 1,6-bisphosphate + ADP + H(+) [RHEA:16109]

Sub-pathway: D-glyceraldehyde 3-phosphate from glycerone phosphate
Step 1 of 1: triose-phosphate isomerase (EC 5.3.1.1). Genes: ACA1_191150 (L8GE90)
  D-glyceraldehyde 3-phosphate = dihydroxyacetone phosphate [RHEA:18585]

Sub-pathway: pyruvate from D-glyceraldehyde 3-phosphate
Step 2 of 5: phosphoglycerate kinase (EC 2.7.2.3). Genes: ACA1_053240 (L8H831)
  (2R)-3-phosphoglycerate + ATP = (2R)-3-phospho-glyceroyl phosphate + ADP [RHEA:14801]
Step 5 of 5: pyruvate kinase (EC 2.7.1.40). Genes: ACA1_091330 (L8GIR3), ACA1_284230 (L8H7R1)
  pyruvate + ATP = phosphoenolpyruvate + ADP + H(+) [RHEA:18157]

Not placed at a step:
Other members. Genes: ACA1_275720 (L8GRZ9)
